Reactions with no subsystem in Streptomyces cinnamoneus ATCC 12686
Subsystem of EMBL GEMs Streptomyces cinnamoneus ATCC 12686, a genome-scale metabolic model of Streptomyces cinnamoneus ATCC 12686. It holds 28 reactions and 18 genes.

reaction | equation | compartment | EC | gene rule | PMID
Alcohol dehydrogenase (propanol) | NAD+ + 1-Propanol ⇌ H+ + NADH + Propanal | cytosol | 1.1.1.202 | WP_071962775.1 | -
Arsenate reductase (thioredoxin) | Arsenate + Reduced thioredoxin → Arsenite + H2O + Oxidized thioredoxin | cytosol | 1.20.4.4 | WP_071964825.1 | -
4 carboxymuconolactone decarboxylase | 4-Carboxymuconolactone → CO2 + H+ + 5-Oxo-4,5-dihydrofuran-2-acetate | cytosol | 4.1.1.44 | - | -
3 hydroxyacyl CoA dehydratase  3 hydroxydodecanoyl CoA | (S)-3-Hydroxydodecanoyl-CoA ⇌ H2O + Trans Dodec 2 enoyl CoA | cytosol | - | WP_071961855.1 or WP_071965423.1 | -
NAD(P)H-flavin oxidoreductase | Reduced FMN + NADP+ → FMN + H+ + NADPH | cytosol | 1.5.1.39 | WP_079274682.1 | -
3 hydroxyacyl CoA dehydrogenase  acetoacetyl CoA | Acetoacetyl-CoA + H+ + NADH ⇌ NAD+ + S 3 Hydroxybutyryl CoA | cytosol | - | WP_071962115.1 | -
3 hydroxyacyl CoA dehydratase  3 hydroxybutanoyl CoA | S 3 Hydroxybutyryl CoA ⇌ Crotonoyl-CoA + H2O | cytosol | - | WP_071961855.1 or WP_071965423.1 | -
Acetohydroxy acid isomeroreductase | (S)-2-Acetolactate + H+ + NADPH → (R)-2,3-Dihydroxy-3-methylbutanoate + NADP+ | cytosol | 1.1.1.86 | WP_071961882.1 | -
3-ketoacyl-CoA thiolase | 3-Oxohexanoyl-CoA + CoA → Acetyl-CoA + Butanoyl-CoA | cytosol | 2.3.1.9 | WP_071966684.1 or WP_079273931.1 | -
Hydroxymethylglutaryl CoA synthase (ir) | Acetoacetyl-CoA + Acetyl-CoA + H2O → CoA + H+ + Hydroxymethylglutaryl CoA | cytosol | 2.3.3.10 | - | -
3-ketoacyl-CoA thiolase | 3-Oxooctanoyl-CoA + CoA → Acetyl-CoA + Hexanoyl-CoA (n-C6:0CoA) | cytosol | 2.3.1.9 | WP_071966684.1 or WP_079273931.1 | -
3-ketoacyl-CoA thiolase | 3-Oxodecanoyl-CoA + CoA → Acetyl-CoA + Octanoyl-CoA (n-C8:0CoA) | cytosol | 2.3.1.9 | WP_071966684.1 or WP_079273931.1 | -
3-ketoacyl-CoA thiolase | 3-Oxododecanoyl-CoA + CoA → Acetyl-CoA + Decanoyl-CoA (n-C10:0CoA) | cytosol | 2.3.1.9 | WP_071966684.1 or WP_079273931.1 | -
3-ketoacyl-CoA thiolase | 3-Oxotetradecanoyl-CoA + CoA → Acetyl-CoA + Dodecanoyl-CoA (n-C12:0CoA) | cytosol | 2.3.1.9 | WP_071966684.1 or WP_079273931.1 | -
3-ketoacyl-CoA thiolase | 3-Oxohexadecanoyl-CoA + CoA → Acetyl-CoA + Tetradecanoyl-CoA (n-C14:0CoA) | cytosol | 2.3.1.9 | WP_071966684.1 or WP_079273931.1 | -
Nicotinate phosphoribosyltransferase | Nicotinate D-ribonucleotide + Diphosphate ⇌ H+ + Nicotinate + 5-Phospho-alpha-D-ribose 1-diphosphate | cytosol | - | - | -
NADH oxidase | H+ + NADH + O2 → Hydrogen peroxide + NAD+ | cytosol | 1.6.3.3 | WP_071965985.1 and WP_071966887.1 | -
Phosphoglucosamine mutase | D-Glucosamine 6-phosphate → D-Glucosamine 1-phosphate | cytosol | 5.4.2.10 | - | -
Phosphoglycerate kinase | 3-Phospho-D-glyceroyl phosphate + ADP ⇌ 3-Phospho-D-glycerate + ATP | cytosol | - | WP_071964486.1 | -
Phosphoglycerate mutase | 3-Phospho-D-glycerate ⇌ D-Glycerate 2-phosphate | cytosol | 5.4.2.12 | WP_071961831.1 | -
PPGKr | D-Glucose 6-phosphate + H2O → D-Glucose + Phosphate | cytosol | 3.1.3.9 | WP_071965233.1 | -
Phosphonate hydrogenase (periplasm) | H2O + Phosphonate → H2 + Phosphate | periplasm | - | WP_071962371.1 | -
SCYSSL | 2 Reduced glutathione + S-Sulfo-L-cysteine ⇌ L-Cysteine + Oxidized glutathione + H+ + Sulfite | cytosol | - | - | -
Cysteine lyase (nadph) | L-Cysteine + H+ + NADPH → L-Alanine + Hydrogen sulfide + NADP+ | cytosol | - | WP_071963775.1 | -
Biomass reaction | 0.000215957 10-Formyltetrahydrofolate + 0.497466 L-Alanine + 0.000215957 S-Adenosyl-L-methionine + 0.286451 L-Arginine + 0.233442 L-Asparagine + 0.233442 L-Aspartate + 52.4155 ATP + 0.00504062 Calcium + 0.00504062 Chloride + 0.000557809 CoA + 9.68419e-05 Co2+ + 0.129292 CTP + 0.000686609 Cu2+ + 0.0886878 L-Cysteine + 0.0253397 DATP + 0.0261638 DCTP + 0.0261638 DGTP + 0.0253397 DTTP + 0.000215957 FAD + 0.00650293 Fe2+ + 0.00756142 Fe3+ + 0.254849 L-Glutamine + 0.254849 L-Glutamate + 0.59329 Glycine + 0.208303 GTP + 47.0666 H2O + 0.0917461 L-Histidine + 0.281354 L-Isoleucine + 0.189029 Potassium + 0.436303 L-Leucine + 0.332324 L-Lysine + 0.148832 L-Methionine + 0.00840103 Magnesium + 0.000215957 5,10-Methylenetetrahydrofolate + 0.000669178 Mn2+ + 9.68419e-05 Menaquinol 8 + 0.00177318 NAD+ + 0.000432883 NADP+ + 0.179414 L-Phenylalanine + 0.214074 L-Proline + 0.000215957 Pyridoxal 5'-phosphate + 0.000215957 Riboflavin + 0.208977 L-Serine + 0.004201 Sulfate + 0.000215957 5,6,7,8-Tetrahydrofolate + 0.000215957 Thiamine diphosphate + 0.245675 L-Threonine + 0.0550478 L-Tryptophan + 0.133541 L-Tyrosine + 0.0968419 Undecaprenyl-diphospho-N-acetylmuramoyl-(N-acetylglucosamine)-L-ala-D-glu-meso-2,6-diaminopimeloyl-D-ala-D-ala + 0.139553 UTP + 0.409798 L-Valine + 0.000330231 Zinc → 52.2462 ADP + 52.2462 H+ + 52.242 Phosphate + 0.749462 Diphosphate | cytosol | - | - | -
L-alanine dehydrogenase | H+ + NADH + Ammonium + Pyruvate → L-Alanine + H2O + NAD+ | cytosol | 1.4.1.1 | WP_079273632.1 | -
Cystathionine b lyase | H2O + L Cystathionine → L-Homocysteine + Ammonium + Pyruvate | cytosol | - | - | -
Cystathionine b synthase | L-Homocysteine + L-Serine → H2O + L Cystathionine | cytosol | - | WP_071966263.1 | -